Reactions with no subsystem in Marinomonas profundimaris D104
Subsystem of EMBL GEMs Marinomonas profundimaris D104, a genome-scale metabolic model of Marinomonas profundimaris D104. It holds 16 reactions and 10 genes.

reaction | equation | compartment | EC | gene rule | PMID
CYSS2 | O-Acetyl-L-serine + Thiosulfate => Acetate + S-Sulfo-L-cysteine | cytosol | 2.5.1.47 | WP_024025123.1 | -
NAD(P)H-flavin oxidoreductase | Reduced FMN + NADP+ => FMN + H+ + NADPH | cytosol | 1.5.1.39 | WP_024023987.1 | -
Flavodoxin reductase (NADPH) | H+ + NADPH + Flavodoxin (oxidized) - obsolete => NADP+ + Flavodoxin (reduced) - obsolete | cytosol | 1.19.1.1, 1.19.1. | WP_024022516.1 and WP_024024668.1 | -
Glutaredoxin reductase | Glutaredoxin (oxidized) + 2 Reduced glutathione => Glutaredoxin (reduced) + Oxidized glutathione | cytosol | 1.8.4.2 | WP_024023678.1 or WP_024025354.1 | -
Acetohydroxy acid isomeroreductase | (S)-2-Acetolactate + H+ + NADPH => (R)-2,3-Dihydroxy-3-methylbutanoate + NADP+ | cytosol | 1.1.1.86 | WP_024024650.1 | -
3-ketoacyl-CoA thiolase | 3-Oxohexanoyl-CoA + CoA => Acetyl-CoA + Butanoyl-CoA | cytosol | 2.3.1.9 | WP_024024848.1 | -
3-ketoacyl-CoA thiolase | 3-Oxooctanoyl-CoA + CoA => Acetyl-CoA + Hexanoyl-CoA (n-C6:0CoA) | cytosol | 2.3.1.9 | WP_024024848.1 | -
3-ketoacyl-CoA thiolase | 3-Oxodecanoyl-CoA + CoA => Acetyl-CoA + Octanoyl-CoA (n-C8:0CoA) | cytosol | 2.3.1.9 | WP_024024848.1 | -
3-ketoacyl-CoA thiolase | 3-Oxododecanoyl-CoA + CoA => Acetyl-CoA + Decanoyl-CoA (n-C10:0CoA) | cytosol | 2.3.1.9 | WP_024024848.1 | -
3-ketoacyl-CoA thiolase | 3-Oxotetradecanoyl-CoA + CoA => Acetyl-CoA + Dodecanoyl-CoA (n-C12:0CoA) | cytosol | 2.3.1.9 | WP_024024848.1 | -
3-ketoacyl-CoA thiolase | 3-Oxohexadecanoyl-CoA + CoA => Acetyl-CoA + Tetradecanoyl-CoA (n-C14:0CoA) | cytosol | 2.3.1.9 | WP_024024848.1 | -
OP4ENH3 | H2O + 2-Oxopent-4-enoate => 4-Hydroxy-2-oxopentanoate | cytosol | 4.2.1.80 | - | -
HOPNTAL3 | 4-Hydroxy-2-oxopentanoate => Acetaldehyde + Pyruvate | cytosol | 4.1.3.39 | - | -
Succinyldiaminopimelate transaminase | L-Glutamate + N-Succinyl-2-L-amino-6-oxoheptanedioate => 2-Oxoglutarate + N-Succinyl-LL-2,6-diaminoheptanedioate | cytosol | 2.6.1.17 | WP_024025039.1 | -
Xylose isomerase | D-Fructose => D-Glucose | cytosol | 5.3.1.5 | WP_024023974.1 | -
Biomass reaction | 0.000215957 10-Formyltetrahydrofolate + 0.497466 L-Alanine + 0.000215957 S-Adenosyl-L-methionine + 0.286451 L-Arginine + 0.233442 L-Asparagine + 0.233442 L-Aspartate + 52.4155 ATP + 0.00504062 Calcium + 0.00504062 Chloride + 0.000557809 CoA + 9.68419e-05 Co2+ + 0.129292 CTP + 0.000686609 Cu2+ + 0.0886878 L-Cysteine + 0.0253397 DATP + 0.0261638 DCTP + 0.0261638 DGTP + 0.0253397 DTTP + 0.000215957 FAD + 0.00650293 Fe2+ + 0.00756142 Fe3+ + 0.254849 L-Glutamine + 0.254849 L-Glutamate + 0.59329 Glycine + 0.208303 GTP + 47.0666 H2O + 0.0917461 L-Histidine + 0.281354 L-Isoleucine + 0.189029 Potassium + 0.436303 L-Leucine + 0.332324 L-Lysine + 0.148832 L-Methionine + 0.00840103 Magnesium + 0.000215957 5,10-Methylenetetrahydrofolate + 0.000669178 Mn2+ + 9.68419e-05 Menaquinol 8 + 0.00177318 NAD+ + 0.000432883 NADP+ + 0.179414 L-Phenylalanine + 0.214074 L-Proline + 0.000215957 Pyridoxal 5'-phosphate + 0.000215957 Riboflavin + 0.208977 L-Serine + 0.004201 Sulfate + 0.000215957 5,6,7,8-Tetrahydrofolate + 0.000215957 Thiamine diphosphate + 0.245675 L-Threonine + 0.0550478 L-Tryptophan + 0.133541 L-Tyrosine + 0.0968419 Undecaprenyl-diphospho-N-acetylmuramoyl-(N-acetylglucosamine)-L-ala-D-glu-meso-2,6-diaminopimeloyl-D-ala-D-ala + 0.139553 UTP + 0.409798 L-Valine + 0.000330231 Zinc => 52.2462 ADP + 52.2462 H+ + 52.242 Phosphate + 0.749462 Diphosphate | cytosol | - | - | -